Adenosylcobalamin biosynthesis in Rouxiella badensis

Class: Cofactor biosynthesis. Proteins placed by automatic annotation (unreviewed entries).

Sub-pathway: adenosylcobalamin from cob(II)yrinate a,c-diamide
Step 2 of 7: corrinoid adenosyltransferase (EC 2.5.1.17). Genes: BS640_12040 (A0A1X0WEF3)
  2 cob(II)yrinate a,c diamide + reduced [electron-transfer flavoprotein] + 2 ATP = 2 adenosylcob(III)yrinate a,c-diamide + 2 triphosphate + oxidized [electron-transfer flavoprotein] + 3 H(+) [RHEA:11528]
  2 cob(II)alamin + reduced [electron-transfer flavoprotein] + 2 ATP = 2 adenosylcob(III)alamin + 2 triphosphate + oxidized [electron-transfer flavoprotein] + 3 H(+) [RHEA:28671]

Sub-pathway: precorrin-2 from uroporphyrinogen III
Step 1 of 1: uroporphyrinogen-III C-methyltransferase (EC 2.1.1.107); precorrin-2 dehydrogenase (EC 1.3.1.76); sirohydrochlorin ferrochelatase (EC 4.99.1.4). Genes: cysG (BS640_11355, A0A1X0WF34), cysG (BS640_02315, A0A1X0WKS2)
  uroporphyrinogen III + 2 S-adenosyl-L-methionine = precorrin-2 + 2 S-adenosyl-L-homocysteine + H(+) [RHEA:32459]
  precorrin-2 + NAD(+) = sirohydrochlorin + NADH + 2 H(+) [RHEA:15613]
  siroheme + 2 H(+) = sirohydrochlorin + Fe(2+) [RHEA:24360]
